Organism: Methanothrix soehngenii GP6, genome GCF_000204415.1 (Euryarchaeota); 2 of 4 orthologous groups of one pathway present.

- ProC, Pyrroline-5-carboxylate reductase (COG0345; EC 1.5.1.2): MCON_RS01070 (WP_083804635.1, 277 aa)
  (1) L-proline + NAD(+) = (S)-1-pyrroline-5-carboxylate + NADH + 2 H(+). (2) L-proline + NADP(+) = (S)-1-pyrroline-5-carboxylate + NADPH + 2 H(+)
- OCDMu, Ornithine cyclodeaminase (COG2423; EC 4.3.1.12): MCON_RS03905 (WP_013718732.1, 324 aa)
  L-ornithine = L-proline + NH4(+)
Not found in this genome: ProB (COG0263), ProA (COG0014)

Pathway or system: Proline biosynthesis.
